Organism: Methanocaldococcus lauensis. Proteins placed by automatic annotation (unreviewed entries).

Sub-pathway: cyclic 2,3-diphosphoglycerate from 2-phospho-D-glycerate
Step 1 of 2: 2-phosphoglycerate kinase (EC 2.7.2.16). Genes: pgk (MLAUSG7_1394, A0A8D6Q1X9)
  (2R)-2-phosphoglycerate + ATP = (2R)-2,3-bisphosphoglycerate + ADP + H(+) [RHEA:42408]

Pathway: cyclic 2,3-diphosphoglycerate biosynthesis (thermoadapter biosynthesis) in Methanocaldococcus lauensis.
